D-alanine biosynthesis in Pseudidiomarina atlantica

Class: Amino-acid biosynthesis. Proteins placed by automatic annotation (unreviewed entries).

Sub-pathway: D-alanine from L-alanine
Step 1 of 1: alanine racemase (EC 5.1.1.1). Genes: IDAT_11625 (A0A094L024)
  L-alanine = D-alanine [RHEA:20249]
